# Galactose metabolism - Morococcus cerebrosus
KEGG pathway mcer00052
Organism: Morococcus cerebrosus (Prokaryotes > Bacteria > Betaproteobacteria > Morococcus)
Projected from a reference pathway through KEGG orthologs, so not all of it need apply to this organism.
Class: Metabolism > Carbohydrate metabolism

## Reactions
  D-Galactose <=> alpha-D-Galactose (R10619, EC 5.1.3.3). Catalysed by aldose 1-epimerase: MON37_03765.
  alpha-D-Glucose <=> alpha-D-Glucose 6-phosphate. ATP + alpha-D-Glucose <=> ADP + alpha-D-Glucose 6-phosphate (R01786, EC 2.7.1.2). Catalysed by glucokinase: MON37_02270.
  D-Glucose 1-phosphate <=> UDP-glucose. UTP + D-Glucose 1-phosphate <=> Diphosphate + UDP-glucose (R00289, EC 2.7.7.9). Catalysed by UTP--glucose-1-phosphate uridylyltransferase: galU (MON37_07620).
  D-Glucose 1-phosphate <=> alpha-D-Glucose 6-phosphate (R00959, EC 5.4.2.2). Catalysed by phosphomannomutase / phosphoglucomutase: MON37_04330.
